16bestgem Heterosigma akashiwo: purine nucleobases degradation II (anaerobic)
Organism: Heterosigma akashiwo
10 reactions and 14 genes.

- formate + NAD+ <-> CO2 + NADH in the cytosol. Formate:NAD+ oxidoreductase, encoded by H_akashiwo_Contig1592_6_1.
- 5-formimidoyltetrahydrofolate + 2 H+ <-> ammonium + a 5,10-methenyltetrahydrofolate in the cytosol. formimidoyltetrahydrofolate cyclodeaminase, encoded by H_akashiwo_Contig1155_13_1 and H_akashiwo_Contig1155_12_1.
- a 5,10-methenyltetrahydrofolate + H2O <-> an N10-formyltetrahydrofolate + H+ in the cytosol. 5,10-Methenyltetrahydrofolate 5-hydrolase(decyclizing), encoded by (H_akashiwo_Contig3_31_1) or (H_akashiwo_Contig1221_6_4) or (H_akashiwo_Contig1592_6_1) or (H_akashiwo_Contig807_20_1).
- a 5,10-methylenetetrahydrofolate + NADP+ <-> NADPH + a 5,10-methenyltetrahydrofolate in the cytosol. 5,10-methylenetetrahydrofolate:NADP+ oxidoreductase, encoded by (H_akashiwo_Contig769_13_1) or (H_akashiwo_Contig1221_6_4) or (H_akashiwo_Contig3_31_1) or (H_akashiwo_Contig807_20_1).
- L-serine + a tetrahydrofolate <-> glycine + a 5,10-methylenetetrahydrofolate + H2O in the cytosol. 5,10-Methylenetetrahydrofolate:glycine hydroxymethyltransferase, encoded by (H_akashiwo_Contig60_22_2) or (H_akashiwo_Contig152_2_1).
- H+ + H2O + guanine -> ammonium + xanthine in the cytosol. Guanine aminohydrolase, encoded by (H_akashiwo_Contig2149_1_1) or (H_akashiwo_Contig704_1_1).
- xanthine + NAD+ + H2O <-> urate + NADH + H+ in the cytosol. xanthine:NAD+ oxidoreductase, encoded by H_akashiwo_Contig1355_3_1.
- phosphate + acetyl-CoA <-> acetyl phosphate + coenzyme A in the cytosol. Acetyl-CoA:orthophosphate acetyltransferase, encoded by (H_akashiwo_Contig533_7_1) or (H_akashiwo_Contig43_29_1).
- 2-aminoprop-2-enoate -> 2-iminopropanoate in the cytosol. RXN-15124, no gene assigned.
- 2-iminopropanoate + H2O -> pyruvate + ammonium in the cytosol. RXN-15127, no gene assigned.

Genes: H_akashiwo_Contig1592_6_1, H_akashiwo_Contig1155_13_1, H_akashiwo_Contig1155_12_1, H_akashiwo_Contig60_22_2, H_akashiwo_Contig152_2_1, H_akashiwo_Contig2149_1_1, H_akashiwo_Contig704_1_1, H_akashiwo_Contig3_31_1, H_akashiwo_Contig1221_6_4, H_akashiwo_Contig807_20_1, H_akashiwo_Contig769_13_1, H_akashiwo_Contig533_7_1, H_akashiwo_Contig43_29_1, H_akashiwo_Contig1355_3_1